# Citrate cycle (TCA cycle) - Thermus brockianus
KEGG pathway tbc00020
Organism: Thermus brockianus (Prokaryotes > Bacteria > Deinococcota > Thermus)
Derived from the reference map by orthology, which does not show that the pathway is active here.
Class: Metabolism > Carbohydrate metabolism

The citrate cycle (TCA cycle, Krebs cycle) is an important aerobic pathway for the final steps of the oxidation of carbohydrates and fatty acids. The cycle starts with acetyl-CoA, the activated form of acetate, derived from glycolysis and pyruvate oxidation for carbohydrates and from beta oxidation of fatty acids. The two-carbon acetyl group in acetyl-CoA is transferred to the four-carbon compound of oxaloacetate to form the six-carbon compound of citrate. In a series of reactions two carbons in citrate are oxidized to CO2 and the reaction pathway supplies NADH for use in the oxidative phosphorylation and other metabolic processes. The pathway also supplies important precursor metabolites including 2-oxoglutarate. At the end of the cycle the remaining four-carbon part is transformed back to oxaloacetate. According to the genome sequence data, many organisms seem to lack genes for the full cycle, but contain genes for specific segments.

## Citrate cycle (TCA cycle, Krebs cycle) (module M00009, complete in this genome)
Step 1: Acetyl-CoA + Oxaloacetate <=> Citrate. Citrate + CoA <=> Acetyl-CoA + H2O + Oxaloacetate (R00351, EC 2.3.3.1). Catalysed by citrate synthase: A0O31_00598.
Step 2: Citrate <=> Isocitrate. Citrate <=> cis-Aconitate + H2O (R01325, EC 4.2.1.3). Catalysed by aconitate hydratase: A0O31_00308. Then: Isocitrate <=> cis-Aconitate + H2O (R01900, EC 4.2.1.3). Catalysed by aconitate hydratase: A0O31_00308. Alternatively: Citrate <=> Isocitrate (R01324, EC 4.2.1.3). Catalysed by aconitate hydratase: A0O31_00308.
Step 3: Isocitrate => 2-Oxoglutarate. Isocitrate + NADP+ <=> Oxalosuccinate + NADPH + H+ (R01899, EC 1.1.1.42). Catalysed by isocitrate dehydrogenase: A0O31_00500. Then: Oxalosuccinate <=> 2-Oxoglutarate + CO2 (R00268, EC 1.1.1.42). Catalysed by isocitrate dehydrogenase: A0O31_00500. Alternatively: Isocitrate + NADP+ <=> 2-Oxoglutarate + CO2 + NADPH + H+ (R00267, EC 1.1.1.42). Catalysed by isocitrate dehydrogenase: A0O31_00500.
Step 4: 2-Oxoglutarate + Enzyme N6-(lipoyl)lysine => [Dihydrolipoyllysine-residue succinyltransferase] S-succinyldihydrolipoyllysine. 2-Oxoglutarate + Thiamin diphosphate <=> 3-Carboxy-1-hydroxypropyl-ThPP + CO2 (R00621, EC 1.2.4.2). Catalysed by 2-oxoglutarate dehydrogenase E1 component: sucA (A0O31_01298). Then: 3-Carboxy-1-hydroxypropyl-ThPP + Enzyme N6-(lipoyl)lysine <=> [Dihydrolipoyllysine-residue succinyltransferase] S-succinyldihydrolipoyllysine + Thiamin diphosphate (R03316, EC 1.2.4.2). Catalysed by 2-oxoglutarate dehydrogenase E1 component: sucA. Alternatively: 2-Oxoglutarate + Enzyme N6-(lipoyl)lysine <=> [Dihydrolipoyllysine-residue succinyltransferase] S-succinyldihydrolipoyllysine + CO2 (R01700, EC 1.2.4.2). Catalysed by 2-oxoglutarate dehydrogenase E1 component: sucA.
Step 5: [Dihydrolipoyllysine-residue succinyltransferase] S-succinyldihydrolipoyllysine <=> Succinyl-CoA + Enzyme N6-(dihydrolipoyl)lysine. Succinyl-CoA + Enzyme N6-(dihydrolipoyl)lysine <=> CoA + [Dihydrolipoyllysine-residue succinyltransferase] S-succinyldihydrolipoyllysine (R02570, EC 2.3.1.61). Catalysed by 2-oxoglutarate dehydrogenase E2 component (dihydrolipoamide succinyltransferase): A0O31_01299.
Step 6: Enzyme N6-(dihydrolipoyl)lysine <=> Enzyme N6-(lipoyl)lysine. Enzyme N6-(dihydrolipoyl)lysine + NAD+ <=> Enzyme N6-(lipoyl)lysine + NADH + H+ (R07618, EC 1.8.1.4). Catalysed by dihydrolipoyl dehydrogenase: A0O31_00922, A0O31_01300.
Alternative to steps 4-5: 2-Oxoglutarate <=> Succinyl-CoA. 2 Reduced ferredoxin + Succinyl-CoA + CO2 + 2 H+ <=> 2 Oxidized ferredoxin + 2-Oxoglutarate + CoA (R01197, EC 1.2.7.11, 1.2.7.3). Catalysed by 2-oxoglutarate/2-oxoacid ferredoxin oxidoreductase subunit alpha: A0O31_00999; 2-oxoglutarate/2-oxoacid ferredoxin oxidoreductase subunit beta: A0O31_01000.
Step 7: Succinyl-CoA <=> Succinate. ATP + Succinate + CoA <=> ADP + Orthophosphate + Succinyl-CoA (R00405, EC 6.2.1.5). Catalysed by succinyl-CoA synthetase alpha subunit: A0O31_01974; succinyl-CoA synthetase beta subunit: sucC (A0O31_01975).
Step 8: Succinate <=> Fumarate. Quinone + Succinate <=> Hydroquinone + Fumarate (R02164, EC 1.3.5.1). Catalysed by succinate dehydrogenase flavoprotein subunit: sdhA (A0O31_01798); succinate dehydrogenase iron-sulfur subunit: sdhB (A0O31_01799); succinate dehydrogenase cytochrome b subunit: A0O31_01796; succinate dehydrogenase membrane anchor subunit: A0O31_01797.
Step 9: Fumarate <=> (S)-Malate. (S)-Malate <=> Fumarate + H2O (R01082, EC 4.2.1.2). Catalysed by fumarate hydratase, class II: fumC (A0O31_01994).
Step 10: (S)-Malate <=> Oxaloacetate. (S)-Malate + NAD+ <=> Oxaloacetate + NADH + H+ (R00342, EC 1.1.1.37). Catalysed by malate dehydrogenase: A0O31_01698.

## Pyruvate oxidation, pyruvate => acetyl-CoA (module M00307, complete in this genome)
Step 1: Pyruvate + Thiamin diphosphate => 2-(alpha-Hydroxyethyl)thiamine diphosphate. Pyruvate + Thiamin diphosphate <=> 2-(alpha-Hydroxyethyl)thiamine diphosphate + CO2 (R00014, EC 1.2.4.1). Catalysed by pyruvate dehydrogenase E1 component: aceE (A0O31_01195).
Step 2: 2-(alpha-Hydroxyethyl)thiamine diphosphate + Enzyme N6-(lipoyl)lysine <=> [Dihydrolipoyllysine-residue acetyltransferase] S-acetyldihydrolipoyllysine + Thiamin diphosphate (R03270, EC 1.2.4.1). Catalysed by pyruvate dehydrogenase E1 component: aceE.
Step 3: [Dihydrolipoyllysine-residue acetyltransferase] S-acetyldihydrolipoyllysine <=> Acetyl-CoA + Enzyme N6-(dihydrolipoyl)lysine. Acetyl-CoA + Enzyme N6-(dihydrolipoyl)lysine <=> CoA + [Dihydrolipoyllysine-residue acetyltransferase] S-acetyldihydrolipoyllysine (R02569, EC 2.3.1.12). Catalysed by pyruvate dehydrogenase E2 component (dihydrolipoyllysine-residue acetyltransferase): A0O31_01196.
Alternative to steps 1-3: Pyruvate => Acetyl-CoA. Pyruvate + CoA + NAD+ <=> Acetyl-CoA + CO2 + NADH + H+ (R00209, EC 1.2.1.104). Catalysed by pyruvate dehydrogenase E1 component: aceE; dihydrolipoyl dehydrogenase: A0O31_00922, A0O31_01300; pyruvate dehydrogenase E2 component (dihydrolipoyllysine-residue acetyltransferase): A0O31_01196. Alternatively: 2 Reduced ferredoxin + Acetyl-CoA + CO2 + 2 H+ <=> 2 Oxidized ferredoxin + Pyruvate + CoA (R01196, EC 1.2.7.1, 1.2.7.11). Catalysed by 2-oxoglutarate/2-oxoacid ferredoxin oxidoreductase subunit alpha: A0O31_00999; 2-oxoglutarate/2-oxoacid ferredoxin oxidoreductase subunit beta: A0O31_01000; pyruvate-ferredoxin/flavodoxin oxidoreductase: nifJ (A0O31_00008). Alternatively: Pyruvate + CoA + Oxidized flavodoxin <=> Acetyl-CoA + CO2 + Reduced flavodoxin (R10866, EC 1.2.8.1). Catalysed by pyruvate-ferredoxin/flavodoxin oxidoreductase: nifJ.
Step 4: Enzyme N6-(dihydrolipoyl)lysine <=> Enzyme N6-(lipoyl)lysine. Reaction R07618 (A0O31_00922, A0O31_01300), as in step 6 of module M00009.

## Modules complete in this genome
Citrate cycle, first carbon oxidation, oxaloacetate => 2-oxoglutarate (M00010)
Citrate cycle, second carbon oxidation, 2-oxoglutarate => oxaloacetate (M00011)
Citrate cycle (TCA cycle, Krebs cycle) (M00009)
Pyruvate oxidation, pyruvate => acetyl-CoA (M00307)
